Organism: Miscanthus sinensis
Source: MapMan bin assignment (PLAZA 5.0)

Ornithine aminotransferase (2):
Misin02G133000, Misin01G134500

MapMan bin: Amino acid metabolism > biosynthesis > glutamate family > glutamate-derived amino acids > proline > alternative pathway
Identifier: 4.1.1.1.4.2
Parent bin: Amino acid metabolism > biosynthesis > glutamate family > glutamate-derived amino acids > proline
Child terms with annotated genes: Amino acid metabolism > biosynthesis > glutamate family > glutamate-derived amino acids > proline > alternative pathway > ornithine aminotransferase (2)
